Pentose phosphate pathway - Cellvibrio sp. PSBB006
KEGG pathway cell00030
Organism: Cellvibrio sp. PSBB006 (Prokaryotes > Bacteria > other Gammaproteobacteria > Cellvibrio)
The steps and any description are KEGG's general ones. This genome's genes are matched to them by orthology.
Class: Metabolism > Carbohydrate metabolism

The pentose phosphate pathway is a process of glucose turnover that produces NADPH as reducing equivalents and pentoses as essential parts of nucleotides. There are two different phases in the pathway. One is irreversible oxidative phase in which glucose-6P is converted to ribulose-5P by oxidative decarboxylation, and NADPH is generated. The other is reversible non-oxidative phase in which phosphorylated sugars are interconverted to generate xylulose-5P, ribulose-5P, and ribose-5P. Phosphoribosyl pyrophosphate (PRPP) formed from ribose-5P is an activated compound used in the biosynthesis of histidine and purine/pyrimidine nucleotides. This pathway map also shows the Entner-Doudoroff pathway where 6-P-gluconate is dehydrated and then cleaved into pyruvate and glyceraldehyde-3P.

## Pentose phosphate pathway (Pentose phosphate cycle) (module M00004, complete in this genome)
1) beta-D-Glucose 6-phosphate => D-Glucono-1,5-lactone 6-phosphate. beta-D-Glucose 6-phosphate + NADP+ <=> D-Glucono-1,5-lactone 6-phosphate + NADPH + H+ (R02736, EC 1.1.1.363, 1.1.1.49). Catalysed by glucose-6-phosphate 1-dehydrogenase: CBR65_07400. Alternatively: beta-D-Glucose 6-phosphate + NAD+ <=> D-Glucono-1,5-lactone 6-phosphate + NADH + H+ (R10907, EC 1.1.1.363). Catalysed by glucose-6-phosphate 1-dehydrogenase: CBR65_07400.
2) D-Glucono-1,5-lactone 6-phosphate => 6-Phospho-D-gluconate. D-Glucono-1,5-lactone 6-phosphate + H2O <=> 6-Phospho-D-gluconate (R02035, EC 3.1.1.31). Catalysed by 6-phosphogluconolactonase: CBR65_07395.
3) 6-Phospho-D-gluconate => D-Ribulose 5-phosphate. 6-Phospho-D-gluconate + NADP+ <=> D-Ribulose 5-phosphate + CO2 + NADPH + H+ (R01528, EC 1.1.1.44). Catalysed by 6-phosphogluconate dehydrogenase: CBR65_16560. Alternatively: 6-Phospho-D-gluconate + NAD+ <=> D-Ribulose 5-phosphate + CO2 + NADH + H+ (R10221, EC 1.1.1.343). Catalysed by 6-phosphogluconate dehydrogenase: CBR65_16560.
4) D-Ribulose 5-phosphate <=> D-Xylulose 5-phosphate (R01529, EC 5.1.3.1). Catalysed by ribulose-phosphate 3-epimerase: CBR65_19845.
5) From the product of step 3: D-Ribulose 5-phosphate <=> D-Ribose 5-phosphate. D-Ribose 5-phosphate <=> D-Ribulose 5-phosphate (R01056, EC 5.3.1.6). Catalysed by ribose 5-phosphate isomerase A: CBR65_11745.
6) D-Ribose 5-phosphate + D-Xylulose 5-phosphate <=> Sedoheptulose 7-phosphate + D-Glyceraldehyde 3-phosphate. Sedoheptulose 7-phosphate + D-Glyceraldehyde 3-phosphate <=> D-Ribose 5-phosphate + D-Xylulose 5-phosphate (R01641, EC 2.2.1.1). Catalysed by transketolase: CBR65_12255.
7) Sedoheptulose 7-phosphate + D-Glyceraldehyde 3-phosphate <=> D-Erythrose 4-phosphate + D-Fructose 6-phosphate (R08575, EC 2.2.1.2). Catalysed by transaldolase: CBR65_06435.
8) D-Erythrose 4-phosphate + D-Xylulose 5-phosphate <=> D-Fructose 6-phosphate + D-Glyceraldehyde 3-phosphate. D-Fructose 6-phosphate + D-Glyceraldehyde 3-phosphate <=> D-Erythrose 4-phosphate + D-Xylulose 5-phosphate (R01067, EC 2.2.1.1). Catalysed by transketolase: CBR65_12255.
9) D-Fructose 6-phosphate <=> alpha-D-Glucose 6-phosphate. alpha-D-Glucose 6-phosphate <=> D-Fructose 6-phosphate (R13199, EC 5.3.1.9). Catalysed by glucose-6-phosphate isomerase: CBR65_07410.
10) alpha-D-Glucose 6-phosphate <=> beta-D-Glucose 6-phosphate (R02739, EC 5.3.1.9). Catalysed by glucose-6-phosphate isomerase: CBR65_07410.

## Entner-Doudoroff pathway, glucose-6P => glyceraldehyde-3P + pyruvate (module M00008, complete in this genome)
1) beta-D-Glucose 6-phosphate => D-Glucono-1,5-lactone 6-phosphate. Reaction R02736 (CBR65_07400), as in step 1 of module M00004.
2) D-Glucono-1,5-lactone 6-phosphate => 6-Phospho-D-gluconate. Reaction R02035 (CBR65_07395), as in step 2 of module M00004.
3) 6-Phospho-D-gluconate => 2-Dehydro-3-deoxy-6-phospho-D-gluconate. 6-Phospho-D-gluconate <=> 2-Dehydro-3-deoxy-6-phospho-D-gluconate + H2O (R02036, EC 4.2.1.12). Catalysed by phosphogluconate dehydratase: CBR65_07405.
4) 2-Dehydro-3-deoxy-6-phospho-D-gluconate <=> D-Glyceraldehyde 3-phosphate + Pyruvate (R05605, EC 4.1.2.14). Catalysed by 2-dehydro-3-deoxyphosphogluconate aldolase / (4S)-4-hydroxy-2-oxoglutarate aldolase: CBR65_07390.

## Further reactions
- D-Fructose 1,6-bisphosphate <=> D-Glyceraldehyde 3-phosphate. D-Fructose 1,6-bisphosphate <=> Glycerone phosphate + D-Glyceraldehyde 3-phosphate (R01068, EC 4.1.2.13). Catalysed by fructose-bisphosphate aldolase, class II: CBR65_09445.
- D-Ribose 5-phosphate <=> 5-Phospho-alpha-D-ribose 1-diphosphate. ATP + D-Ribose 5-phosphate <=> AMP + 5-Phospho-alpha-D-ribose 1-diphosphate (R01049, EC 2.7.6.1). Catalysed by ribose-phosphate pyrophosphokinase: CBR65_17240.
- 2-Dehydro-3-deoxy-D-gluconate => 2-Dehydro-3-deoxy-6-phospho-D-gluconate. ATP + 2-Dehydro-3-deoxy-D-gluconate <=> ADP + 2-Dehydro-3-deoxy-6-phospho-D-gluconate (R01541, EC 2.7.1.45). Catalysed by 2-dehydro-3-deoxygluconokinase: CBR65_11425.
- D-Xylulose 5-phosphate => D-Glyceraldehyde 3-phosphate. D-Xylulose 5-phosphate + Orthophosphate <=> Acetyl phosphate + D-Glyceraldehyde 3-phosphate + H2O (R01621, EC 4.1.2.9). Catalysed by xylulose-5-phosphate/fructose-6-phosphate phosphoketolase: CBR65_04505.
- D-Fructose 1,6-bisphosphate => D-Fructose 6-phosphate. D-Fructose 1,6-bisphosphate + H2O <=> D-Fructose 6-phosphate + Orthophosphate (R00762, EC 3.1.3.11). Catalysed by fructose-1,6-bisphosphatase I: CBR65_09440.
- alpha-D-Glucose 6-phosphate <=> beta-D-Fructose 6-phosphate (R02740, EC 5.3.1.9). Catalysed by glucose-6-phosphate isomerase: CBR65_07410.
- D-Gluconic acid => 6-Phospho-D-gluconate. ATP + D-Gluconic acid <=> ADP + 6-Phospho-D-gluconate (R01737, EC 2.7.1.12). Catalysed by gluconokinase: CBR65_08835.
- D-Glucose => D-Glucono-1,5-lactone. D-Glucose + Quinone <=> D-Glucono-1,5-lactone + Hydroquinone (R00305, EC 1.1.5.9). Catalysed by glucose dehydrogenase: CBR65_19400.
- D-Glucono-1,5-lactone => D-Gluconic acid. D-Glucono-1,5-lactone + H2O <=> D-Gluconic acid (R01519, EC 3.1.1.17). Catalysed by gluconolactonase: CBR65_02265, CBR65_05455.
- alpha-D-Ribose 1-phosphate <=> D-Ribose 5-phosphate (R01057, EC 5.4.2.2). Catalysed by phosphoglucomutase: CBR65_07185; phosphomannomutase / phosphoglucomutase: CBR65_14410.
- beta-D-Glucose <=> D-Glucono-1,5-lactone. beta-D-Glucose + NAD+ <=> D-Glucono-1,5-lactone + NADH + H+ (R01520, EC 1.1.1.47). Catalysed by glucose 1-dehydrogenase: CBR65_19950.
- beta-D-Glucose <=> D-Glucono-1,5-lactone. beta-D-Glucose + NADP+ <=> D-Glucono-1,5-lactone + NADPH + H+ (R01521, EC 1.1.1.47). Catalysed by glucose 1-dehydrogenase: CBR65_19950.
- D-Glucose => D-Glucono-1,5-lactone. D-Glucose + Ubiquinone <=> D-Glucono-1,5-lactone + Ubiquinol (R06620, EC 1.1.5.2). Catalysed by quinoprotein glucose dehydrogenase: CBR65_20750.

## Modules complete in this genome
- Glucuronate degradation, glucuronate => pyruvate + glyceraldehyde-3P (M00061)
- Pentose phosphate pathway (Pentose phosphate cycle) (M00004)
- PRPP biosynthesis, ribose-5P => PRPP (M00005)
- Pentose phosphate pathway, oxidative phase, glucose-6P => ribulose-5P (M00006)
- Pentose phosphate pathway, non-oxidative phase, fructose-6P => ribose-5P (M00007)
- Entner-Doudoroff pathway, glucose-6P => glyceraldehyde-3P + pyruvate (M00008)
